UDP-N-acetyl-alpha-D-glucosamine biosynthesis in Halarsenatibacter silvermanii

Class: Nucleotide-sugar biosynthesis. Proteins placed by automatic annotation (unreviewed entries).

Sub-pathway: UDP-N-acetyl-alpha-D-glucosamine from N-acetyl-alpha-D-glucosamine 1-phosphate
Step 1 of 1: UDP-N-acetylglucosamine diphosphorylase (EC 2.7.7.23); glucosamine-1-phosphate N-acetyltransferase (EC 2.3.1.157). Genes: glmU (SAMN04488692_11645, A0A1G9QDP0)
  N-acetyl-alpha-D-glucosamine 1-phosphate + UTP + H(+) = UDP-N-acetyl-alpha-D-glucosamine + diphosphate [RHEA:13509]
  alpha-D-glucosamine 1-phosphate + acetyl-CoA = N-acetyl-alpha-D-glucosamine 1-phosphate + CoA + H(+) [RHEA:13725]
